Cellular respiration > oxidative phosphorylation > cytochrome c > cytochrome c protein
Oryza sativa ssp. japonica, MapMan bin assignment (PLAZA 5.0)

Identifier: 2.4.4.1
Parent bin: Cellular respiration > oxidative phosphorylation > cytochrome c

Genes assigned to this bin (3):
- LOC4338825 (cytochrome c-like)
- LOC4324880 (cytochrome c)
- LOC107278135 (cytochrome c)
